Organism: Chenopodium quinoa
Source: MapMan bin assignment (MapMan store resource 546)

Genes assigned to this bin (12):
aur62008597-ra, aur62032548-ra, aur62031662-ra, aur62028390-ra, aur62029232-ra, aur62033181-ra, aur62000784-ra, aur62005184-ra, aur62039769-ra, aur62015639-ra, aur62000848-ra, aur62005127-ra

MapMan bin: Protein homeostasis > autophagy > phagophore expansion > membrane shuttling > ATG9-2-18 membrane-recruiting complex > component ATG18
Identifier: 19.3.3.5.1.3
Parent bin: Protein homeostasis > autophagy > phagophore expansion > membrane shuttling > ATG9-2-18 membrane-recruiting complex
